Organism: Chryseobacterium luteum. Proteins placed by automatic annotation (unreviewed entries).

Other members. Genes: IX38_16575 (A0A085ZB69)

Pathway: staphyloxanthin biosynthesis (carotenoid biosynthesis) in Chryseobacterium luteum.
